A KEGG organism pathway
Organism: Strix uralensis (Ural owl) (Eukaryotes > Animals > Birds > Strigiformes)
Derived from the reference map by orthology, which does not show that the pathway is active here.
Only part of this genome's gene assignments is listed here.

## Genes
- CD86 (141940071): CD86 antigen [K05413]
- CXADR (141939082): coxsackievirus and adenovirus receptor [K06788]

This pathway is Virion - Adenovirus - Strix uralensis (Ural owl).
KEGG pathway sura03267
Class: Genetic Information Processing > Information processing in viruses
